Organism: Kingdonia uniflora. Proteins placed by automatic annotation (unreviewed entries).

Sub-pathway: isopentenyl diphosphate from (R)-mevalonate
Step 1 of 3: mevalonate kinase (EC 2.7.1.36). Genes: GIB67_006415 (A0A7J7P0R8), GIB67_020241 (A0A7J7P3N7)
  (R)-mevalonate + ATP = (R)-5-phosphomevalonate + ADP + H(+) [RHEA:17065]

Not placed at a step:
Other members. Genes: GIB67_042605 (A0A7J7M198), GIB67_038214 (A0A7J7NH50)

Pathway: isopentenyl diphosphate biosynthesis via mevalonate pathway (isoprenoid biosynthesis) in Kingdonia uniflora.
